One subsystem of EMBL GEMs Streptomyces katrae S3, a genome-scale metabolic model of Streptomyces katrae S3: 6 reactions and 11 genes.
The model file names no subsystems; reactions are grouped by the subsystem or pathway that their identifiers have in BiGG, VMH, KEGG or MetaCyc, so a group may be only a fragment of its pathway.

- Menaquinone 8 [cytosol] + Succinate [cytosol] + 2 H+ [periplasm] → Fumarate [cytosol] + 2 H+ [cytosol] + Menaquinol 8 [cytosol]. Fumarate reductase / succinate dehydrogenase (irreversible) (periplasmic, membrane potential dissipating), encoded by WP_079430825.1 and WP_079430826.1 and WP_079430827.1.
- FAD + Glycerol 3-phosphate → Dihydroxyacetone phosphate + FADH2 in the cytosol. Glycerol-3-phosphate dehydrogenase (FAD) (EC 1.1.99.5), encoded by WP_079425305.1.
- H+ + NADPH + Succinic semialdehyde ⇌ Gamma-hydroxybutyrate + NADP+ in the cytosol. Gamma-hydroxybutyrate dehydrogenase (NADPH) (EC 1.1.1.-, 1.1.1.), encoded by WP_079426646.1.
- Butanoyl-CoA ⇌ Isobutyryl-CoA in the cytosol. Isobutyryl-CoA mutase (EC 5.4.99.13), encoded by WP_079429363.1 and WP_079429414.1.
- Myo-Inositol + NAD+ → H+ + NADH + 2-Inosose in the cytosol. Inositol 2-dehydrogenase (EC 1.1.1.18), encoded by WP_079427063.1 or WP_079430445.1 or WP_079430867.1.
- ATP + Phosphate + Pyruvate → AMP + H+ + Phosphoenolpyruvate + Diphosphate in the cytosol. Pyruvate,phosphate dikinase. (EC 2.7.9.1), encoded by WP_079426780.1.

Subsystem: Central Metabolism